Organism: Punica granatum
Source: MapMan bin assignment (PLAZA 5.0)

Genes assigned to this bin (3):
- PGR031G0030
- PGR142G1012
- PGR042G3944

MapMan bin: Protein modification > phosphorylation > CAMK protein kinase superfamily > protein kinase (PEPRK)
Identifier: 18.4.5.6
Parent bin: Protein modification > phosphorylation > CAMK protein kinase superfamily
